Organism: Dasyornis broadbenti. Proteins placed by automatic annotation (unreviewed entries).

Member: NAD(P)H oxidase (H2O2-forming) (EC 1.6.3.1). Genes: Duox2 (DASBRO_R03558, A0A7K6HZ79)
  NADPH + O2 + H(+) = H2O2 + NADP(+) [RHEA:11260]
  NADH + O2 + H(+) = H2O2 + NAD(+) [RHEA:11264]

Pathway: thyroid hormone biosynthesis (hormone biosynthesis) in Dasyornis broadbenti.
